Porphyrin metabolism - Paraburkholderia phymatum
KEGG pathway bph00860
Organism: Paraburkholderia phymatum (Prokaryotes > Bacteria > Betaproteobacteria > Paraburkholderia)
Derived from the reference map by orthology, which does not show that the pathway is active here.
Class: Metabolism > Metabolism of cofactors and vitamins

Porphyrins are a group of chemical compounds with the backbone ring structure consisting of four linked pyrrole units. Metal complexes of porphyrins, as well as those of corrinoids with the one-carbon shorter ring structure, play important biological roles. They include iron-containing heme, magnesium-containing chlorophyll, nickel-containing coenzyme F430 and cobalt-containing cobamide (such as vitamin B12 coenzyme) as shown in this map.

Heme biosynthesis, plants and bacteria, glutamate => heme (module M00121, complete in this genome):
1) L-Glutamate => L-Glutamyl-tRNA(Glu). tRNA(Glu) + L-Glutamate + ATP <=> L-Glutamyl-tRNA(Glu) + Diphosphate + AMP (R05578, EC 6.1.1.17). Catalysed by glutamyl-tRNA synthetase: Bphy_1377.
2) L-Glutamyl-tRNA(Glu) => (S)-4-Amino-5-oxopentanoate. L-Glutamyl-tRNA(Glu) + NADPH + H+ <=> (S)-4-Amino-5-oxopentanoate + tRNA(Glu) + NADP+ (R04109, EC 1.2.1.70). Catalysed by glutamyl-tRNA reductase: Bphy_2720.
3) (S)-4-Amino-5-oxopentanoate => 5-Aminolevulinate. 5-Aminolevulinate <=> (S)-4-Amino-5-oxopentanoate (R02272, EC 5.4.3.8). Catalysed by glutamate-1-semialdehyde 2,1-aminomutase: Bphy_0622, Bphy_6167.
4) 5-Aminolevulinate => Porphobilinogen. 2 5-Aminolevulinate <=> Porphobilinogen + 2 H2O (R00036, EC 4.2.1.24). Catalysed by porphobilinogen synthase: Bphy_2809.
5) Porphobilinogen => Hydroxymethylbilane. 4 Porphobilinogen + H2O <=> Hydroxymethylbilane + 4 Ammonia (R00084, EC 2.5.1.61). Catalysed by hydroxymethylbilane synthase: Bphy_2179.
6) Hydroxymethylbilane => Uroporphyrinogen III. Hydroxymethylbilane <=> Uroporphyrinogen III + H2O (R03165, EC 4.2.1.75). Catalysed by uroporphyrinogen III methyltransferase / synthase: Bphy_2178.
7) Uroporphyrinogen III => Coproporphyrinogen III. Uroporphyrinogen III <=> Coproporphyrinogen III + 4 CO2 (R03197, EC 4.1.1.37). Catalysed by uroporphyrinogen decarboxylase: Bphy_3023.
8) Coproporphyrinogen III => Protoporphyrinogen IX. Coproporphyrinogen III + Oxygen <=> Protoporphyrinogen IX + 2 CO2 + 2 H2O (R03220, EC 1.3.3.3). Catalysed by coproporphyrinogen III oxidase: Bphy_2066. Alternatively: Coproporphyrinogen III + 2 S-Adenosyl-L-methionine <=> Protoporphyrinogen IX + 2 CO2 + 2 L-Methionine + 2 5'-Deoxyadenosine (R06895, EC 1.3.98.3). Catalysed by oxygen-independent coproporphyrinogen III oxidase: Bphy_0602, Bphy_7706.
9) Protoporphyrinogen IX => Protoporphyrin. Protoporphyrinogen IX + 3 Acceptor <=> Protoporphyrin + 3 Reduced acceptor (R12605, EC 1.3.99.-). Catalysed by protoporphyrinogen IX oxidase: Bphy_2584.
10) Protoporphyrin => Heme. Protoporphyrin + Fe2+ <=> Heme + 2 H+ (R00310, EC 4.98.1.1). Catalysed by protoporphyrin/coproporphyrin ferrochelatase: Bphy_2502.

Cobalamin biosynthesis, cobyrinate a,c-diamide => cobalamin (module M00122, complete in this genome):
1) Cob(II)yrinate a,c diamide => Adenosyl cobyrinate a,c diamide. 2 ATP + 2 Cob(II)yrinate a,c diamide + [Reduced NADPH---hemoprotein reductase] <=> 2 Triphosphate + 2 Adenosyl cobyrinate a,c diamide + [Oxidized NADPH---hemoprotein reductase] (R12184, EC 2.5.1.17). Catalysed by cob(I)alamin adenosyltransferase: Bphy_2512; cob(I)alamin adenosyltransferase: Bphy_3156.
2) Adenosyl cobyrinate a,c diamide => Adenosyl cobyrinate hexaamide. Adenosyl cobyrinate a,c diamide + 4 L-Glutamine + 4 ATP + 4 H2O <=> Adenosyl cobyrinate hexaamide + 4 L-Glutamate + 4 Orthophosphate + 4 ADP (R05225, EC 6.3.5.10). Catalysed by adenosylcobyric acid synthase: Bphy_2203.
3) Adenosyl cobyrinate hexaamide => Adenosyl cobinamide. ATP + Adenosyl cobyrinate hexaamide + (R)-1-Aminopropan-2-ol <=> ADP + Orthophosphate + Adenosyl cobinamide (R07302, EC 6.3.1.10). Catalysed by cobalamin biosynthesis protein CobC: Bphy_2206; adenosylcobinamide-phosphate synthase: Bphy_0774, Bphy_2205.
4) Adenosyl cobinamide => Adenosyl cobinamide phosphate. Adenosyl cobinamide + ATP <=> Adenosyl cobinamide phosphate + ADP (R05221, EC 2.7.1.156). Catalysed by adenosylcobinamide kinase / adenosylcobinamide-phosphate guanylyltransferase: Bphy_2204. Alternatively: Adenosyl cobinamide + GTP <=> Adenosyl cobinamide phosphate + GDP (R06558, EC 2.7.1.156). Catalysed by adenosylcobinamide kinase / adenosylcobinamide-phosphate guanylyltransferase: Bphy_2204.
* Alternative to steps 3-4: Adenosyl cobyrinate hexaamide => Adenosyl cobinamide phosphate. Adenosyl cobyrinate hexaamide + D-1-Aminopropan-2-ol O-phosphate + ATP <=> Adenosyl cobinamide phosphate + ADP + Orthophosphate (R06529, EC 6.3.1.10). Catalysed by cobalamin biosynthesis protein CobC: Bphy_2206; adenosylcobinamide-phosphate synthase: Bphy_0774, Bphy_2205.
5) Adenosyl cobinamide phosphate => Adenosine-GDP-cobinamide. Adenosyl cobinamide phosphate + GTP <=> Adenosine-GDP-cobinamide + Diphosphate (R05222, EC 2.7.7.62). Catalysed by adenosylcobinamide kinase / adenosylcobinamide-phosphate guanylyltransferase: Bphy_2204.
6) New starting compound: Dimethylbenzimidazole => N1-(5-Phospho-alpha-D-ribosyl)-5,6-dimethylbenzimidazole. Nicotinate D-ribonucleotide + Dimethylbenzimidazole <=> Nicotinate + N1-(5-Phospho-alpha-D-ribosyl)-5,6-dimethylbenzimidazole + H+ (R04148, EC 2.4.2.21). Catalysed by nicotinate-nucleotide--dimethylbenzimidazole phosphoribosyltransferase: Bphy_2210.
7) N1-(5-Phospho-alpha-D-ribosyl)-5,6-dimethylbenzimidazole => alpha-Ribazole. N1-(5-Phospho-alpha-D-ribosyl)-5,6-dimethylbenzimidazole + H2O <=> alpha-Ribazole + Orthophosphate (R04594, EC 3.1.3.73). Catalysed by alpha-ribazole phosphatase: Bphy_2208.
8) Adenosine-GDP-cobinamide + alpha-Ribazole => Cobamide coenzyme. Cobamide coenzyme + GMP <=> Adenosine-GDP-cobinamide + alpha-Ribazole (R05223, EC 2.7.8.26). Catalysed by adenosylcobinamide-GDP ribazoletransferase: Bphy_2209.

Cobalamin biosynthesis, anaerobic, uroporphyrinogen III => sirohydrochlorin => cobyrinate a,c-diamide (module M00924, partly present):
1) Uroporphyrinogen III => Precorrin 2. 2 S-Adenosyl-L-methionine + Uroporphyrinogen III <=> 2 S-Adenosyl-L-homocysteine + Precorrin 2 (R03194, EC 2.1.1.107). Catalysed by uroporphyrin-III C-methyltransferase: Bphy_2230, Bphy_3154, Bphy_3697; uroporphyrinogen III methyltransferase / synthase: Bphy_2178.
2) Precorrin 2 => Sirohydrochlorin. Reaction R03947. No gene is listed for this step.
3) Sirohydrochlorin => Cobalt-sirohydrochlorin. Sirohydrochlorin + Cobalt ion <=> Cobalt-sirohydrochlorin + 2 H+ (R05807, EC 4.99.1.3). Catalysed by sirohydrochlorin cobaltochelatase: Bphy_2228.
4) Cobalt-sirohydrochlorin => Cobalt-factor III. Cobalt-sirohydrochlorin + S-Adenosyl-L-methionine <=> Cobalt-factor III + S-Adenosyl-L-homocysteine (R05808, EC 2.1.1.151). Catalysed by precorrin-2/cobalt-factor-2 C20-methyltransferase: Bphy_3145.
5) Cobalt-factor III => Cobalt-precorrin 4. S-Adenosyl-L-methionine + Cobalt-factor III + Reduced acceptor <=> S-Adenosyl-L-homocysteine + Cobalt-precorrin 4 + Acceptor (R11580, EC 2.1.1.272). Catalysed by cobalt-precorrin 5A hydrolase / cobalt-factor III methyltransferase / precorrin-3B C17-methyltransferase: Bphy_3146.
6) Cobalt-precorrin 4 => Cobalt-precorrin 5A. Cobalt-precorrin 4 + S-Adenosyl-L-methionine <=> Cobalt-precorrin 5A + S-Adenosyl-L-homocysteine (R05810, EC 2.1.1.271). Catalysed by precorrin-4/cobalt-precorrin-4 C11-methyltransferase: Bphy_3139.
7) Cobalt-precorrin 5A => Cobalt-precorrin 5B. Cobalt-precorrin 5A + H2O <=> Cobalt-precorrin 5B + Acetaldehyde (R07772, EC 3.7.1.12). Catalysed by cobalt-precorrin 5A hydrolase: Bphy_3155; cobalt-precorrin 5A hydrolase / cobalt-factor III methyltransferase / precorrin-3B C17-methyltransferase: Bphy_3146.
8) Cobalt-precorrin 5B => Cobalt-precorrin 6. Cobalt-precorrin 5B + S-Adenosyl-L-methionine <=> Cobalt-precorrin 6 + S-Adenosyl-L-homocysteine (R07773, EC 2.1.1.195). Catalysed by cobalt-precorrin-5B (C1)-methyltransferase: Bphy_3141.
9) Cobalt-precorrin 6 => Cobalt-dihydro-precorrin 6. Cobalt-precorrin 6 + NADH + H+ <=> Cobalt-dihydro-precorrin 6 + NAD+ (R05812, EC 1.3.1.106). Catalysed by precorrin-6A/cobalt-precorrin-6A reductase: Bphy_3140.
10) Cobalt-dihydro-precorrin 6 => Cobalt-precorrin 7. Cobalt-dihydro-precorrin 6 + S-Adenosyl-L-methionine <=> Cobalt-precorrin 7 + S-Adenosyl-L-homocysteine + CO2 (R07774, EC 2.1.1.196). Catalysed by precorrin-6B C5,15-methyltransferase / cobalt-precorrin-6B C5,C15-methyltransferase: Bphy_3142.
11) Cobalt-precorrin 7 => Cobalt-precorrin 8. Cobalt-precorrin 7 + S-Adenosyl-L-methionine <=> Cobalt-precorrin 8 + S-Adenosyl-L-homocysteine (R07775, EC 2.1.1.289). Catalysed by precorrin-6B C5,15-methyltransferase / cobalt-precorrin-6B C5,C15-methyltransferase: Bphy_3142.
12) Cobalt-precorrin 8 <=> Cobyrinate (R05814, EC 5.4.99.60). Catalysed by precorrin-8X/cobalt-precorrin-8 methylmutase: Bphy_3144.
13) Cobyrinate => Cob(II)yrinate a,c diamide. Cobyrinate + 2 L-Glutamine + 2 ATP + 2 H2O <=> Cob(II)yrinate a,c diamide + 2 L-Glutamate + 2 ADP + 2 Orthophosphate (R05815, EC 6.3.5.11). Catalysed by cobyrinic acid a,c-diamide synthase: Bphy_3157.

Cobalamin biosynthesis, aerobic, uroporphyrinogen III => precorrin 2 => cobyrinate a,c-diamide (module M00925, partly present):
1) Uroporphyrinogen III => Precorrin 2. Reaction R03194 (Bphy_2230, Bphy_3154, Bphy_3697, Bphy_2178), as in step 1 of module M00924.
2) Precorrin 2 => Precorrin 3A. S-Adenosyl-L-methionine + Precorrin 2 <=> S-Adenosyl-L-homocysteine + Precorrin 3A + H+ (R03948, EC 2.1.1.130). Catalysed by precorrin-2/cobalt-factor-2 C20-methyltransferase: Bphy_3145.
3) Precorrin 3A => Precorrin 3B. Precorrin 3A + Oxygen + NADH + H+ <=> Precorrin 3B + NAD+ + H2O (R05217, EC 1.14.13.83). Catalysed by precorrin-3B synthase: Bphy_3143.
4) Precorrin 3B => Precorrin 4. S-Adenosyl-L-methionine + Precorrin 3B <=> S-Adenosyl-L-homocysteine + Precorrin 4 (R05180, EC 2.1.1.131). Catalysed by cobalt-precorrin 5A hydrolase / cobalt-factor III methyltransferase / precorrin-3B C17-methyltransferase: Bphy_3146.
5) Precorrin 4 => Precorrin 5. S-Adenosyl-L-methionine + Precorrin 4 <=> S-Adenosyl-L-homocysteine + Precorrin 5 (R05181, EC 2.1.1.133). Catalysed by precorrin-4/cobalt-precorrin-4 C11-methyltransferase: Bphy_3139.
6) Precorrin 5 => Precorrin 6X. Reaction R05219. No gene is listed for this step.
7) Precorrin 6X => Precorrin 6Y. Precorrin 6Y + NADP+ <=> Precorrin 6X + NADPH + H+ (R05150, EC 1.3.1.54). Catalysed by precorrin-6A/cobalt-precorrin-6A reductase: Bphy_3140.
8) Precorrin 6Y => Precorrin 8X. 2 S-Adenosyl-L-methionine + Precorrin 6Y <=> 2 S-Adenosyl-L-homocysteine + Precorrin 8X + CO2 (R05149, EC 2.1.1.132). Catalysed by precorrin-6B C5,15-methyltransferase / cobalt-precorrin-6B C5,C15-methyltransferase: Bphy_3142.
9) Precorrin 8X <=> Hydrogenobyrinate (R05177, EC 5.4.99.61). Catalysed by precorrin-8X/cobalt-precorrin-8 methylmutase: Bphy_3144.
10) Hydrogenobyrinate => Hydrogenobyrinate a,c diamide. Hydrogenobyrinate + 2 L-Glutamine + 2 ATP + 2 H2O <=> Hydrogenobyrinate a,c diamide + 2 Orthophosphate + 2 L-Glutamate + 2 ADP (R05224, EC 6.3.5.9). Catalysed by cobyrinic acid a,c-diamide synthase: Bphy_3157.
11) Hydrogenobyrinate a,c diamide => Cob(II)yrinate a,c diamide. Hydrogenobyrinate a,c diamide + Cobalt ion + ATP + H2O <=> Cob(II)yrinate a,c diamide + Orthophosphate + ADP + H+ (R05227, EC 6.6.1.2). Catalysed by cobaltochelatase CobN: Bphy_3152; cobaltochelatase CobS: Bphy_6209; cobaltochelatase CobT: Bphy_6208.

Further reactions:
* Coproporphyrin III => Fe-coproporphyrin III. Fe-coproporphyrin III + 2 H+ <=> Coproporphyrin III + Fe2+ (R11329, EC 4.99.1.9). Catalysed by protoporphyrin/coproporphyrin ferrochelatase: Bphy_2502.
* Cob(I)yrinate a,c diamide => Adenosyl cobyrinate a,c diamide. Cob(I)yrinate a,c diamide + ATP <=> Adenosyl cobyrinate a,c diamide + Triphosphate (R05220, EC 2.5.1.17). Catalysed by cob(I)alamin adenosyltransferase: Bphy_2512; cob(I)alamin adenosyltransferase: Bphy_3156.
* Uroporphyrinogen I => Coproporphyrinogen I. Uroporphyrinogen I <=> Coproporphyrinogen I + 4 CO2 (R04972, EC 4.1.1.37). Catalysed by uroporphyrinogen decarboxylase: Bphy_3023.
* Protoporphyrin => Magnesium protoporphyrin. ATP + Protoporphyrin + Magnesium cation + H2O <=> ADP + Orthophosphate + Magnesium protoporphyrin + 2 H+ (R03877, EC 6.6.1.1). Catalysed by magnesium chelatase subunit I: Bphy_3151.
* Fe2+ => Fe3+. Oxygen + 4 Fe2+ + 4 H+ <=> 4 Fe3+ + 2 H2O (R00078, EC 1.16.3.1). Catalysed by bacterioferritin: Bphy_1509, Bphy_1942, Bphy_2408.
* Heme => Heme O. Heme + H2O + trans,trans-Farnesyl diphosphate <=> Heme O + Diphosphate (R07411, EC 2.5.1.141). Catalysed by heme o synthase: Bphy_0286.
* Heme O => Heme A. Heme O + H2O + 2 Acceptor <=> Heme A + 2 Reduced acceptor (R07412, EC 1.17.99.9). Catalysed by heme a synthase: Bphy_0285.
* Heme => Biliverdin-IX-delta + Fe2+. Heme + 3 Reduced acceptor + 3 Oxygen <=> Biliverdin-IX-delta + CO + Fe2+ + 3 Acceptor + 3 H2O (R11816, EC 1.14.99.58). Catalysed by heme oxygenase (biliverdin-IX-beta and delta-forming): Bphy_0115.
* Heme => Biliverdin-IX-beta + Fe2+. Heme + 3 Reduced acceptor + 3 Oxygen <=> Biliverdin-IX-beta + CO + Fe2+ + 3 Acceptor + 3 H2O (R11817, EC 1.14.99.58). Catalysed by heme oxygenase (biliverdin-IX-beta and delta-forming): Bphy_0115.
* Cob(I)alamin => Cobamide coenzyme. ATP + Cob(I)alamin <=> Triphosphate + Cobamide coenzyme (R01492, EC 2.5.1.17). Catalysed by cob(I)alamin adenosyltransferase: Bphy_2512; cob(I)alamin adenosyltransferase: Bphy_3156.
* Cobinamide => Adenosyl cobinamide. ATP + Cobinamide <=> Triphosphate + Adenosyl cobinamide (R07268, EC 2.5.1.17). Catalysed by cob(I)alamin adenosyltransferase: Bphy_2512; cob(I)alamin adenosyltransferase: Bphy_3156.

Compounds on the reference map, across all species:
L-Glutamate; Heme; Glycine; L-Threonine; Cobamide coenzyme; 5-Aminolevulinate; Bilirubin; Biliverdin; Cytochrome c; Cob(II)alamin; Siroheme; Cob(I)alamin; Porphobilinogen; Aquacob(III)alamin; Hydroxymethylbilane; Uroporphyrinogen III; Protoporphyrinogen IX; Hemoglobin; Chlorophyllide; Protoporphyrin; Precorrin 2; Uroporphyrin III; 4,5-Dioxopentanoate; Cyanocobalamin; Protochlorophyllide; L-Glutamyl-tRNA(Glu); Transferrin[Fe(II)]2; Dimethylbenzimidazole; Transferrin[Fe(III)]2; (R)-1-Aminopropan-2-ol; Coproporphyrinogen III; Aminoimidazole ribotide; Magnesium protoporphyrin; (S)-4-Amino-5-oxopentanoate; D-1-Aminopropan-2-ol O-phosphate; Magnesium protoporphyrin monomethyl ester; N1-(5-Phospho-alpha-D-ribosyl)-5,6-dimethylbenzimidazole; Chlorophyll a; Chlorophyll b; Uroporphyrinogen I; Uroporphyrin I; Coproporphyrinogen I; Coproporphyrin I; Coproporphyrin III; Precorrin 3A; Cobyrinate; Cobinamide; alpha-Ribazole; Coenzyme F430; Sirohydrochlorin; Apoferritin; Apotransferrin; Oxyhemoglobin; Myoglobin; Cytochrome a; Catalase; Peroxidase; (3Z)-Phycocyanobilin; Bilirubin beta-diglucuronide; L-Urobilinogen; I-Urobilinogen; D-Urobilinogen; L-Urobilin; Urobilin; D-Urobilin; Pheophytin a; Bacteriopheophytin; (3Z)-Phycoerythrobilin; (3Z)-Phytochromobilin; Precorrin 6Y; Precorrin 6X; Hydrogenobyrinate; Precorrin 3B; Precorrin 4; Precorrin 8X; Precorrin 5; Hydrogenobyrinate a,c diamide; Cob(II)yrinate a,c diamide; Cob(I)yrinate a,c diamide; Adenosyl cobyrinate a,c diamide; Adenosyl cobyrinate hexaamide; Adenosyl cobinamide; Adenosyl cobinamide phosphate; Adenosine-GDP-cobinamide; Bacteriochlorophyll a; Bacteriochlorophyll b; Cobalt-sirohydrochlorin; Cobalt-precorrin 4; Cobalt-precorrin 6; Cobalt-dihydro-precorrin 6; Cobalt-precorrin 8; 15,16-Dihydrobiliverdin; 13(1)-Hydroxy-magnesium-protoporphyrin IX 13-monomethyl ester; 13(1)-Oxo-magnesium-protoporphyrin IX 13-monomethyl ester; Divinylprotochlorophyllide; Divinyl chlorophyllide a; Divinylchlorophyll a; Zn-Bacteriochlorophyll a; L-Threonine O-3-phosphate; Fe2+; Fe3+; Heme A; Heme O; Cobalt-precorrin 5A; Cobalt-precorrin 5B; Cobalt-precorrin 7; 7(1)-Hydroxychlorophyllide a; Chlorophyllide b; Cobalt-factor III; Pheophorbide a; Red chlorophyll catabolite; Pyropheophorbide a; Primary fluorescent chlorophyll catabolite; 7(1)-Hydroxychlorophyll a; 3-Vinylbacteriochlorophyllide a; 3-Hydroxyethylbacteriochlorophyllide a; 3-Hydroxyethylchlorophyllide a; Bacteriochlorophyllide a; Bacteriochlorophyllide b; 8-Ethyl-12-methyl-3-vinylbacteriochlorophyllide d; Bacteriochlorophyllide d; Bacteriochlorophyllide c; Bacteriochlorophyll d; Bacteriochlorophyll c; Ferritin; 5-Oxo-delta-bilirubin; Geranylgeranyl bacteriochlorophyllide a; Fe-coproporphyrin III; 8,12-Diethyl-3-vinylbacteriochlorophyllide d; 12-Ethyl-8-propyl-3-vinylbacteriochlorophyllide d; 12-Ethyl-8-isobutyl-3-vinylbacteriochlorophyllide d; 8-Ethyl-12-methylbacteriochlorophyllide d; 8,12-Diethylbacteriochlorophyllide d; 12-Ethyl-8-propylbacteriochlorophyllide d; 12-Ethyl-8-isobutylbacteriochlorophyllide d; Geranylgeranyl bacteriochlorophyllide b; Nickel-sirohydrochlorin; Nickel-sirohydrochlorin a,c-diamide; 15,17(3)-Seco-F430-17(3)-acid; Bacteriochlorophyllide e; Biliverdin-IX-delta; Biliverdin-IX-beta; 5-Hydroxybenzimidazole; 12,18-Didecarboxysiroheme; Dihydro-heme d1; Heme d1; 5-Methoxybenzimidazole; 5-Methoxy-6-methylbenzimidazole

Modules complete in this genome:
* Heme biosynthesis, plants and bacteria, glutamate => heme (M00121)
* Cobalamin biosynthesis, cobyrinate a,c-diamide => cobalamin (M00122)

Related pathways:
* Purine metabolism; Alanine, aspartate and glutamate metabolism; Glycine, serine and threonine metabolism; Riboflavin metabolism
